Acetyl-CoA biosynthesis in Actinobacillus succinogenes 130Z

Class: Metabolic intermediate biosynthesis. Proteins placed by automatic annotation (unreviewed entries).

Sub-pathway: acetyl-CoA from acetate
Step 1 of 2: acetate kinase (EC 2.7.2.1). Genes: ackA (Asuc_1661, A6VPW6)
  acetate + ATP = acetyl phosphate + ADP [RHEA:11352]
Step 2 of 2: phosphate acetyltransferase (EC 2.3.1.8). Genes: Asuc_1662 (A6VPW7)
  acetyl-CoA + phosphate = acetyl phosphate + CoA [RHEA:19521]
